Acetyl-CoA biosynthesis in Heliocybe sulcata

Class: Metabolic intermediate biosynthesis. Proteins placed by automatic annotation (unreviewed entries).

Sub-pathway: acetyl-CoA from acetate
Step 1 of 2: acetate kinase (EC 2.7.2.1). Genes: OE88DRAFT_1668200 (A0A5C3MMS3)
  acetate + ATP = acetyl phosphate + ADP [RHEA:11352]
